Arginine and proline metabolism in Clostridium novyi NT
Subsystem of EMBL GEMs Clostridium novyi NT, a genome-scale metabolic model of Clostridium novyi NT. It holds 18 reactions and 14 genes.
The model file names no subsystems; reactions are grouped by the subsystem or pathway that their identifiers have in BiGG, VMH, KEGG or MetaCyc, so a group may be only a fragment of its pathway.

- N2-Acetyl-L-ornithine + H2O → Acetate + Ornithine in the cytosol. Acetylornithine deacetylase (EC 3.5.1.16), no gene assigned.
- Carbamoyl phosphate + Ornithine ⇌ L-Citrulline + H+ + Phosphate in the cytosol. Ornithine carbamoyltransferase (EC 2.1.3.3), encoded by argF [WP_011723189_1].
- L-Aspartate + ATP + L-Citrulline → AMP + N(omega)-(L-Arginino)succinate + H+ + Diphosphate in the cytosol. Argininosuccinate synthase (EC 6.3.4.5), encoded by NT01CX_RS08355 [WP_011722633_1] or mnmA [WP_039238512_1].
- N(omega)-(L-Arginino)succinate ⇌ L-Arginine + Fumarate in the cytosol. Argininosuccinate lyase (EC 4.3.2.1), encoded by argH [WP_011722632_1].
- L-Arginine + H+ → Agmatine + CO2 in the cytosol. Arginine decarboxylase (EC 4.1.1.19), encoded by NT01CX_RS11410 [WP_011723205_1].
- Agmatine + H2O → Putrescine + Urea in the cytosol. Agmatinase (EC 3.5.3.11), no gene assigned.
- H+ + Ornithine → CO2 + Putrescine in the cytosol. Ornithine Decarboxylase (EC 4.1.1.17), encoded by NT01CX_RS11410 [WP_011723205_1].
- 2-Oxoglutarate + Ornithine → L-Glutamate + L-Glutamate 5-semialdehyde in the cytosol. Ornithine transaminase (EC 2.6.1.13), encoded by NT01CX_RS07430 [WP_011722448_1].
- L-Glutamate 5-semialdehyde → 1-Pyrroline-5-carboxylate + H+ + H2O in the cytosol. L-glutamate 5-semialdehyde dehydratase (spontaneous), spontaneous (no gene).
- 1-Pyrroline-5-carboxylate + 2 H+ + NADPH → NADP+ + L-Proline in the cytosol. Pyrroline-5-carboxylate reductase (EC 1.5.1.2), encoded by proC [WP_011721029_1].
- 1-Pyrroline-5-carboxylate + 2 H+ + NADH → NAD+ + L-Proline in the cytosol. Pyrroline-5-carboxylate reductase(nadh) (EC 1.5.99.8), encoded by proC [WP_011721029_1].
- Acetyl-CoA + L-Glutamate → N-Acetyl-L-glutamate + CoA + H+ in the cytosol. N-acetylglutamate synthase (EC 2.3.1.1), encoded by argJ [WP_011722445_1].
- N-Acetyl-L-glutamate + ATP → N-Acetyl-L-glutamyl 5-phosphate + ADP in the cytosol. Acetylglutamate kinase (EC 2.7.2.8), encoded by argB [WP_011722447_1].
- N-Acetyl-L-glutamate 5-semialdehyde + NADP+ + Phosphate ⇌ N-Acetyl-L-glutamyl 5-phosphate + H+ + NADPH in the cytosol. N-acetyl-g-glutamyl-phosphate reductase (EC 1.2.1.38), encoded by argC [WP_011722446_1].
- N2-Acetyl-L-ornithine + 2-Oxoglutarate ⇌ N-Acetyl-L-glutamate 5-semialdehyde + L-Glutamate in the cytosol. Acetylornithine transaminase (EC 2.6.1.11), encoded by NT01CX_RS07430 [WP_011722448_1].
- ATP + L-Glutamate → ADP + L-Glutamate 5-phosphate in the cytosol. Glutamate 5-kinase (EC 2.7.2.11), encoded by proB [WP_011721028_1].
- L-Glutamate 5-phosphate + H+ + NADPH → L-Glutamate 5-semialdehyde + NADP+ + Phosphate in the cytosol. Glutamate-5-semialdehyde dehydrogenase (EC 1.2.1.41), encoded by NT01CX_RS00175 [WP_011721027_1].
- 2 ATP + L-Glutamine + H2O + Bicarbonate → 2 ADP + Carbamoyl phosphate + L-Glutamate + 2 H+ + Phosphate in the cytosol. Carbamoyl-phosphate synthase (glutamine-hydrolysing) (EC 6.3.5.5), encoded by carB [WP_011722858_1] and carA [WP_011722859_1].